Integrated stress response (ISR) signaling pathway - Dactylosporangium aurantiacum
KEGG pathway daur04156
Organism: Dactylosporangium aurantiacum (Prokaryotes > Bacteria > Actinomycetota > Dactylosporangium)
Genes are placed on KEGG's reference pathway by orthology. The organism may not use every step.
Class: Cellular Processes > Cell growth and death

## Genes
  Daura_00150: HSP90 family protein [K04079]
  htpG (Daura_49515): molecular chaperone HtpG [K04079]
  Daura_05080: tRNA-Met [K14230]
  Daura_44380: tRNA-Ile [K14230]
  Daura_47120: tRNA-Met [K14230]
  Daura_48190: tRNA-Met [K14230]
  dnaK (Daura_17210): molecular chaperone DnaK [K04043]
  dnaK (Daura_51130): molecular chaperone DnaK [K04043]
  groL (Daura_02460): chaperonin GroEL [K04077; EC 5.6.1.7]
  groL (Daura_47770): chaperonin GroEL [K04077; EC 5.6.1.7]
